# homocysteine metabolic pathway

Organism: Sus scrofa
Source: Rat Genome Database Pathway Ontology annotations
Evidence codes: ISO sequence orthology

Homocysteine (Hcy) metabolism is at the intersection of two pathways: the remethylation pathway that regenerates methionine and thus the methionine cycle and the transsulfuration pathway that gives rise to cysteine and derivatives. The Hcy pathway also engages choline, folate and vitamin metabolism and links to the metabolism of other amino acids and compounds.

Genes annotated directly (17):
- AHCY (adenosylhomocysteinase): ISO PMID:11741948; ISO PMID:20814827
- AS3MT (arsenite methyltransferase): ISO PMID:11790780
- CARM1 (coactivator associated arginine methyltransferase 1): ISO PMID:15866169
- COMT (catechol-O-methyltransferase): ISO PMID:12584150
- DNMT1 (DNA methyltransferase 1): ISO PMID:12473678
- GAMT (guanidinoacetate N-methyltransferase): ISO PMID:15533043
- HNMT (histamine N-methyltransferase): ISO PMID:11566133
- MTHFR (methylenetetrahydrofolate reductase): ISO PMID:20814827
- NNMT (nicotinamide N-methyltransferase): ISO PMID:15922112
- PCMT1 (protein-L-isoaspartate (D-aspartate) O-methyltransferase): ISO PMID:8263531
- PEMT (phosphatidylethanolamine N-methyltransferase): ISO PMID:8344945
- PNMT (phenylethanolamine N-methyltransferase): ISO PMID:12438084
- PRMT1 (protein arginine methyltransferase 1): ISO PMID:15866169
- PRMT5 (protein arginine methyltransferase 5): ISO PMID:15866169
- PRMT6 (protein arginine methyltransferase 6): ISO PMID:15866169
- RNMT (RNA guanine-7 methyltransferase): ISO PMID:11472630
- SETDB1 (SET domain bifurcated histone lysine methyltransferase 1): ISO PMID:11959841

Further genes annotated to more specific terms (11):
MTRR, BHMT, MAT2A, CBS, CHDH, CTH, MAT2B, ALDH7A1, CSAD, CDO1, MTR

Identifier: PW:0000398
Parent terms: is a metabolic pathway of other amino acids; part of S-adenosylmethionine homeostasis pathway
Child terms with annotated genes: remethylation pathway of homocysteine metabolism - cobalamin dependent (3); transsulfuration pathway of homocysteine metabolism (4); remethylation pathway of homocysteine metabolism - cobalamin independent, betaine dependent (8)
